Organism: Homo sapiens
Evidence: text mining, prediction, high-throughput screens or automatic expansion of pathway diagrams; not curated as such by hand

Text-mined or predicted regulation:
Transcription factors without a cited paper, each regulates transcription of [this gene product]: CTCF, EGR1, FOXA1, FOXP1 [PAZAR, DoRothEA confidence D]; E2F4 [RegNetwork, TRED, DoRothEA confidence D]; RAD21 [ENCODE-proximal]; SATB1 [ReMap, DoRothEA confidence D]

Target: GABRA5
Identifier: P31644
Protein name: Gamma-aminobutyric acid receptor subunit alpha-5